# Phytohormone action > auxin > perception and signal transduction > transcriptional co-repressor (TPL/TPR)

Organism: Durio zibethinus
Source: MapMan bin assignment (PLAZA 5.0)

Genes assigned to this bin (14):
- Duzib151G0130
- Duzib235G0082
- Duzib160G0868
- Duzib168G1800
- Duzib212G0836
- Duzib177G0971
- Duzib106G1416
- Duzib106G0790
- Duzib150G1605
- Duzib168G1674
- Duzib160G0369
- Duzib187G0250
- Duzib168G1503
- Duzib177G0119

Identifier: 11.2.2.3
Parent bin: Phytohormone action > auxin > perception and signal transduction
